A KEGG organism pathway
Organism: Acinetobacter ursingii (Prokaryotes > Bacteria > other Gammaproteobacteria > Acinetobacter)
Projected from a reference pathway through KEGG orthologs, so not all of it need apply to this organism.
Only part of this genome's gene assignments is listed here.

[Reaction sequence 1]
Step 1: L-Aspartate => 4-Phospho-L-aspartate. ATP + L-Aspartate <=> ADP + 4-Phospho-L-aspartate (R00480, EC 2.7.2.4). Catalysed by aspartate kinase: URS_2337.
Step 2: 4-Phospho-L-aspartate => L-Aspartate 4-semialdehyde. L-Aspartate 4-semialdehyde + Orthophosphate + NADP+ <=> 4-Phospho-L-aspartate + NADPH + H+ (R02291, EC 1.2.1.11). Catalysed by aspartate-semialdehyde dehydrogenase: URS_1527.
Step 3: L-Aspartate 4-semialdehyde => (2S,4S)-4-Hydroxy-2,3,4,5-tetrahydrodipicolinate. L-Aspartate 4-semialdehyde + Pyruvate <=> (2S,4S)-4-Hydroxy-2,3,4,5-tetrahydrodipicolinate + H2O (R10147, EC 4.3.3.7). Catalysed by 4-hydroxy-tetrahydrodipicolinate synthase: URS_1032.
Step 4: (2S,4S)-4-Hydroxy-2,3,4,5-tetrahydrodipicolinate => 2,3,4,5-Tetrahydrodipicolinate. 2,3,4,5-Tetrahydrodipicolinate + NAD+ + H2O <=> (2S,4S)-4-Hydroxy-2,3,4,5-tetrahydrodipicolinate + NADH + H+ (R04198, EC 1.17.1.8). Catalysed by 4-hydroxy-tetrahydrodipicolinate reductase: URS_1057. Alternatively: 2,3,4,5-Tetrahydrodipicolinate + NADP+ + H2O <=> (2S,4S)-4-Hydroxy-2,3,4,5-tetrahydrodipicolinate + NADPH + H+ (R04199, EC 1.17.1.8). Catalysed by 4-hydroxy-tetrahydrodipicolinate reductase: URS_1057.
Step 5: 2,3,4,5-Tetrahydrodipicolinate => N-Succinyl-2-L-amino-6-oxoheptanedioate. Succinyl-CoA + 2,3,4,5-Tetrahydrodipicolinate + H2O <=> CoA + N-Succinyl-2-L-amino-6-oxoheptanedioate (R04365, EC 2.3.1.117). Catalysed by 2,3,4,5-tetrahydropyridine-2,6-dicarboxylate N-succinyltransferase: URS_2375.
Step 6: N-Succinyl-2-L-amino-6-oxoheptanedioate <=> N-Succinyl-LL-2,6-diaminoheptanedioate. N-Succinyl-LL-2,6-diaminoheptanedioate + 2-Oxoglutarate <=> N-Succinyl-2-L-amino-6-oxoheptanedioate + L-Glutamate (R04475, EC 2.6.1.17). Catalysed by acetylornithine/N-succinyldiaminopimelate aminotransferase: URS_3033; N-succinyldiaminopimelate aminotransferase: URS_2411.
Step 7: N-Succinyl-LL-2,6-diaminoheptanedioate => LL-2,6-Diaminoheptanedioate. N-Succinyl-LL-2,6-diaminoheptanedioate + H2O <=> Succinate + LL-2,6-Diaminoheptanedioate (R02734, EC 3.5.1.18). Catalysed by succinyl-diaminopimelate desuccinylase: URS_1642.
Step 8: LL-2,6-Diaminoheptanedioate <=> meso-2,6-Diaminoheptanedioate (R02735, EC 5.1.1.7). Catalysed by diaminopimelate epimerase: URS_0052.
Step 9: meso-2,6-Diaminoheptanedioate => L-Lysine. meso-2,6-Diaminoheptanedioate <=> L-Lysine + CO2 (R00451, EC 4.1.1.20). Catalysed by diaminopimelate decarboxylase: URS_0053.

[Further reactions]
  meso-2,6-Diaminoheptanedioate => UDP-N-acetylmuramoyl-L-alanyl-gamma-D-glutamyl-meso-2,6-diaminopimelate. ATP + UDP-N-acetylmuramoyl-L-alanyl-D-glutamate + meso-2,6-Diaminoheptanedioate <=> ADP + Orthophosphate + UDP-N-acetylmuramoyl-L-alanyl-gamma-D-glutamyl-meso-2,6-diaminopimelate (R02788, EC 6.3.2.13). Catalysed by UDP-N-acetylmuramoyl-L-alanyl-D-glutamate--2,6-diaminopimelate ligase: URS_1345.
  UDP-N-acetylmuramoyl-L-alanyl-gamma-D-glutamyl-meso-2,6-diaminopimelate => UDP-N-acetylmuramoyl-L-alanyl-D-glutamyl-6-carboxy-L-lysyl-D-alanyl-D-alanine. ATP + UDP-N-acetylmuramoyl-L-alanyl-gamma-D-glutamyl-meso-2,6-diaminopimelate + D-Alanyl-D-alanine <=> ADP + Orthophosphate + UDP-N-acetylmuramoyl-L-alanyl-D-glutamyl-6-carboxy-L-lysyl-D-alanyl-D-alanine (R04617, EC 6.3.2.10). Catalysed by UDP-N-acetylmuramoyl-tripeptide--D-alanyl-D-alanine ligase: URS_1346.
  L-Homoserine <=> L-Aspartate 4-semialdehyde. L-Homoserine + NAD+ <=> L-Aspartate 4-semialdehyde + NADH + H+ (R01773, EC 1.1.1.3). Catalysed by homoserine dehydrogenase: URS_0755.
  L-Homoserine <=> L-Aspartate 4-semialdehyde. L-Homoserine + NADP+ <=> L-Aspartate 4-semialdehyde + NADPH + H+ (R01775, EC 1.1.1.3). Catalysed by homoserine dehydrogenase: URS_0755.

This pathway is Lysine biosynthesis - Acinetobacter ursingii.
KEGG pathway aug00300
Class: Metabolism > Amino acid metabolism

[Modules complete in this genome]
  Lysine biosynthesis, succinyl-DAP pathway, aspartate => lysine (M00016)
